Organism: Croceibacterium xixiisoli. Proteins placed by automatic annotation (unreviewed entries).

Sub-pathway: 2-hydroxy-3-oxobutyl phosphate from D-ribulose 5-phosphate
Step 1 of 1: 3,4-dihydroxy-2-butanone-4-phosphate synthase (EC 4.1.99.12). Genes: ribB (GRI97_17870, A0A6I4U0J6)
  D-ribulose 5-phosphate = (2S)-2-hydroxy-3-oxobutyl phosphate + formate + H(+) [RHEA:18457]

Sub-pathway: 5-amino-6-(D-ribitylamino)uracil from GTP
Step 1 of 4: GTP cyclohydrolase II (EC 3.5.4.25). Genes: ribA (GRI97_01460, A0A6I4TNY5)
  GTP + 4 H2O = 2,5-diamino-6-hydroxy-4-(5-phosphoribosylamino)-pyrimidine + formate + 2 phosphate + 3 H(+) [RHEA:23704]
Step 2 of 4: diaminohydroxyphosphoribosylaminopyrimidine deaminase (EC 3.5.4.26); 5-amino-6-(5-phosphoribosylamino)uracil reductase (EC 1.1.1.193). Genes: ribD (GRI97_18250, A0A6I4TYA4)
  2,5-diamino-6-hydroxy-4-(5-phosphoribosylamino)-pyrimidine + H2O + H(+) = 5-amino-6-(5-phospho-D-ribosylamino)uracil + NH4(+) [RHEA:21868]
  5-amino-6-(5-phospho-D-ribitylamino)uracil + NADP(+) = 5-amino-6-(5-phospho-D-ribosylamino)uracil + NADPH + H(+) [RHEA:17845]

Sub-pathway: riboflavin from 2-hydroxy-3-oxobutyl phosphate and 5-amino-6-(D-ribitylamino)uracil
Step 1 of 2: 6,7-dimethyl-8-ribityllumazine synthase (EC 2.5.1.78). Genes: ribH (GRI97_17875, A0A6I4TZU9)
  (2S)-2-hydroxy-3-oxobutyl phosphate + 5-amino-6-(D-ribitylamino)uracil = 6,7-dimethyl-8-(1-D-ribityl)lumazine + phosphate + 2 H2O + H(+) [RHEA:26152]

Pathway: riboflavin biosynthesis (cofactor biosynthesis) in Croceibacterium xixiisoli.
